Pathway: Carbapenem biosynthesis - Candidatus Phaeomarinibacter ectocarpi
KEGG pathway pect00332
Organism: Candidatus Phaeomarinibacter ectocarpi (Prokaryotes > Bacteria > Alphaproteobacteria > Phaeomarinibacter)
Genes are placed on KEGG's reference pathway by orthology. The organism may not use every step.
Only part of this genome's gene assignments is listed here.
Class: Metabolism > Biosynthesis of other secondary metabolites

Reactions
* L-Glutamate => L-Glutamyl 5-phosphate. ATP + L-Glutamate <=> ADP + L-Glutamyl 5-phosphate (R00239, EC 2.7.2.11). Catalysed by glutamate 5-kinase: BN1012_Phect1230.
* L-Glutamyl 5-phosphate => L-Glutamate 5-semialdehyde. L-Glutamate 5-semialdehyde + Orthophosphate + NADP+ <=> L-Glutamyl 5-phosphate + NADPH + H+ (R03313, EC 1.2.1.41). Catalysed by glutamate-5-semialdehyde dehydrogenase: BN1012_Phect1231.
